Glycolysis in Rubrobacter taiwanensis

Class: Carbohydrate degradation. Proteins placed by automatic annotation (unreviewed entries).

Sub-pathway: D-glyceraldehyde 3-phosphate and glycerone phosphate from D-glucose
Step 2 of 4: glucose-6-phosphate isomerase (EC 5.3.1.9). Genes: pgi (E0L93_13150, A0A4R1BDT8), E0L93_11815 (A0A4R1BFN4)
  alpha-D-glucose 6-phosphate = beta-D-fructose 6-phosphate [RHEA:11816]
Step 3 of 4: diphosphate--fructose-6-phosphate 1-phosphotransferase (EC 2.7.1.90). Genes: pfp (E0L93_06090, A0A4R1BLV1)
  beta-D-fructose 6-phosphate + diphosphate = beta-D-fructose 1,6-bisphosphate + phosphate + H(+) [RHEA:13613]
Step 3 of 4: 6-phosphofructokinase (EC 2.7.1.11). Genes: E0L93_10830 (A0A4R1BGI3)
  beta-D-fructose 6-phosphate + ATP = beta-D-fructose 1,6-bisphosphate + ADP + H(+) [RHEA:16109]
Step 4 of 4: fructose-bisphosphate aldolase (EC 4.1.2.13). Genes: E0L93_07575 (A0A4R1BJ84)
  beta-D-fructose 1,6-bisphosphate = D-glyceraldehyde 3-phosphate + dihydroxyacetone phosphate [RHEA:14729]

Sub-pathway: D-glyceraldehyde 3-phosphate from glycerone phosphate
Step 1 of 1: triose-phosphate isomerase (EC 5.3.1.1). Genes: tpiA (E0L93_14890, A0A4R1B9U2)
  D-glyceraldehyde 3-phosphate = dihydroxyacetone phosphate [RHEA:18585]

Sub-pathway: pyruvate from D-glyceraldehyde 3-phosphate
Step 2 of 5: phosphoglycerate kinase (EC 2.7.2.3). Genes: pgk (E0L93_14885, A0A4R1B9T9)
  (2R)-3-phosphoglycerate + ATP = (2R)-3-phospho-glyceroyl phosphate + ADP [RHEA:14801]
Step 4 of 5: phosphopyruvate hydratase (EC 4.2.1.11). Genes: eno (E0L93_10775, A0A4R1BG41)
  (2R)-2-phosphoglycerate = phosphoenolpyruvate + H2O [RHEA:10164]
Step 5 of 5: pyruvate kinase (EC 2.7.1.40). Genes: pyk (E0L93_10770, A0A4R1BG40)
  pyruvate + ATP = phosphoenolpyruvate + ADP + H(+) [RHEA:18157]
